Organism: Erysiphe pulchra. Proteins placed by automatic annotation (unreviewed entries).

Sub-pathway: D-ribose 5-phosphate from D-ribulose 5-phosphate (non-oxidative stage)
Step 1 of 1: ribose-5-phosphate isomerase (EC 5.3.1.6). Genes: EPUL_004234 (A0A2S4PTR1)
  aldehydo-D-ribose 5-phosphate = D-ribulose 5-phosphate [RHEA:14657]

Sub-pathway: D-glyceraldehyde 3-phosphate and beta-D-fructose 6-phosphate from D-ribose 5-phosphate and D-xylulose 5-phosphate (non-oxidative stage)
Step 2 of 3: transaldolase (EC 2.2.1.2). Genes: EPUL_004247 (A0A2S4PT03)
  D-sedoheptulose 7-phosphate + D-glyceraldehyde 3-phosphate = D-erythrose 4-phosphate + beta-D-fructose 6-phosphate [RHEA:17053]

Sub-pathway: D-ribulose 5-phosphate from D-glucose 6-phosphate (oxidative stage)
Step 1 of 3: glucose-6-phosphate dehydrogenase (NADP(+)) (EC 1.1.1.49); glucose-6-phosphate dehydrogenase [NAD(P)(+)] (EC 1.1.1.363). Genes: EPUL_004916 (A0A2S4PLS3)
  D-glucose 6-phosphate + NADP(+) = 6-phospho-D-glucono-1,5-lactone + NADPH + H(+) [RHEA:15841]
Step 2 of 3: 6-phosphogluconolactonase (EC 3.1.1.31). Genes: EPUL_002753 (A0A2S4PZC7)
  6-phospho-D-glucono-1,5-lactone + H2O = 6-phospho-D-gluconate + H(+) [RHEA:12556]
Step 3 of 3: phosphogluconate dehydrogenase (NADP(+)-dependent, decarboxylating) (EC 1.1.1.44). Genes: EPUL_004391 (A0A2S4PNE7)
  6-phospho-D-gluconate + NADP(+) = D-ribulose 5-phosphate + CO2 + NADPH [RHEA:10116]

Sub-pathway: D-xylulose 5-phosphate from D-ribulose 5-phosphate (non-oxidative stage)
Step 1 of 1: ribulose-phosphate 3-epimerase (EC 5.1.3.1). Genes: EPUL_002938 (A0A2S4PPB7)
  D-ribulose 5-phosphate = D-xylulose 5-phosphate [RHEA:13677]

Pathway: pentose phosphate pathway (carbohydrate degradation) in Erysiphe pulchra.
